Glycerol degradation via glycerol kinase pathway in Streptococcus oralis subsp. oralis

Class: Polyol metabolism. Proteins placed by automatic annotation (unreviewed entries).

Sub-pathway: sn-glycerol 3-phosphate from glycerol
Step 1 of 1: glycerol kinase (EC 2.7.1.30). Genes: glpK (B7712_09920, A0A1X1HS21)
  glycerol + ATP = sn-glycerol 3-phosphate + ADP + H(+) [RHEA:21644]
